One subsystem of iMM1865 (Mouse-GEM), a genome-scale metabolic model of Mus musculus: 2652 reactions and 291 genes (part 1 of 14).

1. 24,25-Dihydroxyvitamin D2 transport from cytoplasm
   24R,25-Dihyoxyvitamin D2 [cytoplasm] → 24R,25-Dihyoxyvitamin D2 [extracellular]

2. 24,25-Dihydroxyvitamin D3 transport from cytoplasm
   (24R)-24,25-Dihydroxycalciol [cytoplasm] → (24R)-24,25-Dihydroxycalciol [extracellular]

3. Xenobiotic transport
   2-Hydroxy-4-Nitrophenolate [extracellular] ⇌ 2-Hydroxy-4-Nitrophenolate [cytoplasm]

4. 25-hydroxyvitamin D2 transport from cytoplasm
   25-Hydroxyvitamin D2 [cytoplasm] → 25-Hydroxyvitamin D2 [extracellular]

5. 25-hydroxyvitamin D3 transport from cytoplasm
   Calcidiol [cytoplasm] → Calcidiol [extracellular]

6. 2-methylcitrate transport via diffusion
   2-Methylcitrate [cytoplasm] ⇌ 2-Methylcitrate [extracellular]

7. 3,4-Dihydroxyphenylethyleneglycol transport (diffusion)
   3,4-Dihydroxyphenylethyleneglycol [cytoplasm] ⇌ 3,4-Dihydroxyphenylethyleneglycol [extracellular]

8. 3,4-Dihydroxy-L-phenylalanine transport
   L-Dopa [extracellular] ⇌ L-Dopa [cytoplasm]
   Genes: Slc16a10

9. 3MLDA extracellular transport via diffusion
   3-Methylimidazoleacetic Acid [cytoplasm] ⇌ 3-Methylimidazoleacetic Acid [extracellular]

10. Xenobiotic transport
   4-Hydroxy Debrisoquine [extracellular] ⇌ 4-Hydroxy Debrisoquine [cytoplasm]

11. 4-methylpentanal transport
   4-Methylpentanal [cytoplasm] ⇌ 4-Methylpentanal [extracellular]

12. Xenobiotic transport
   4-Hydroxy Tolbutamide [extracellular] ⇌ 4-Hydroxy Tolbutamide [cytoplasm]

13. Xenobiotic transport
   4-Nitrophenyl Sulfate [extracellular] ⇌ 4-Nitrophenyl Sulfate [cytoplasm]

14. Xenobiotic transport
   4-Nitrophenolate [extracellular] ⇌ 4-Nitrophenolate [cytoplasm]

15. 4-Pyridoxal secretion
   H2O [cytoplasm] + ATP [cytoplasm] + 4-Pyridoxate [cytoplasm] → ADP [cytoplasm] + H+ [cytoplasm] + Orthophosphate [cytoplasm] + 4-Pyridoxate [extracellular]

16. Glucuronidated compound transport
   H2O [cytoplasm] + ATP [cytoplasm] + 5Alpha-Dihydrotestosterone Glucuronide [cytoplasm] → ADP [cytoplasm] + H+ [cytoplasm] + Orthophosphate [cytoplasm] + 5Alpha-Dihydrotestosterone Glucuronide [extracellular]
   Genes: Abcc1

17. Sulfonated testosterone transport
   5Alpha-Dihydrotestosterone Sulfate [cytoplasm] ⇌ 5Alpha-Dihydrotestosterone Sulfate [extracellular]

18. 5 alpha dihydrotesterone transport
   17Beta-Hydroxy-5Alpha-Androstan-3-One [extracellular] ⇌ 17Beta-Hydroxy-5Alpha-Androstan-3-One [cytoplasm]

19. 5-Formyltetrahydrofolate Transport via Anion Exchange
   H2O [cytoplasm] + 5-Formyltetrahydrofolate [extracellular] ⇌ 5-Formyltetrahydrofolate [cytoplasm] + H2O [extracellular]
   Genes: Slc19a1

20. Xenobiotic transport
   5-Hydroxy Omeprazole [extracellular] ⇌ 5-Hydroxy Omeprazole [cytoplasm]

21. 5-Hydroxy-L-Tryptophan Secretion via Secretory Vesicle (ATP Driven)
   H2O [cytoplasm] + ATP [cytoplasm] + 5-Hydroxy-L-Tryptophan [cytoplasm] → ADP [cytoplasm] + H+ [cytoplasm] + Orthophosphate [cytoplasm] + 5-Hydroxy-L-Tryptophan [extracellular]
   Genes: Slc18a1 or Slc18a2

22. 5-Methyltetrahydrofolate transport via receptor binding and protolysis
   5-Methyltetrahydrofolate [extracellular] ⇌ 5-Methyltetrahydrofolate [cytoplasm]
   Genes: Folr1 or Folr2

23. 5-Methyltetrahydrofolate Transport via Anion Exchange
   H2O [cytoplasm] + 5-Methyltetrahydrofolate [extracellular] ⇌ H2O [extracellular] + 5-Methyltetrahydrofolate [cytoplasm]
   Genes: Slc19a1

24. 5-methyltetrahydrofolate transport via anion exchange
   5-Methyltetrahydrofolate [extracellular] + Hydroxide Ion [cytoplasm] ⇌ 5-Methyltetrahydrofolate [cytoplasm] + Hydroxide Ion [extracellular]

25. Folate transport via anion exchange
   Folate [extracellular] + Hydroxide Ion [cytoplasm] ⇌ Folate [cytoplasm] + Hydroxide Ion [extracellular]

26. Folate Transport via Anion Antiport
   H2O [cytoplasm] + Folate [extracellular] ⇌ H2O [extracellular] + Folate [cytoplasm]
   Genes: Slc19a1

27. Folate Transport by ABCa11
   H2O [cytoplasm] + ATP [cytoplasm] + Folate [cytoplasm] → ADP [cytoplasm] + H+ [cytoplasm] + Orthophosphate [cytoplasm] + Folate [extracellular]
   Genes: Abcc1 or Abcc2 or Abcb4 or Abcc4 or Abcc5 or Abcg2

28. Folate transport via proton simport
   H+ [extracellular] + Folate [extracellular] → H+ [cytoplasm] + Folate [cytoplasm]
   Genes: Slc46a1

29. Folate Transport by Oat1
   2-Oxoglutarate [cytoplasm] + Sodium [extracellular] + Folate [extracellular] ⇌ Sodium [cytoplasm] + 2-Oxoglutarate [extracellular] + Folate [cytoplasm]
   Genes: Slc22a6

30. AKG transport via sodium symport
   3 Sodium [extracellular] + 2-Oxoglutarate [extracellular] ⇌ 2-Oxoglutarate [cytoplasm] + 3 Sodium [cytoplasm]
   Genes: Slc13a3

31. Major Facilitator(MFS) TCDB:2.A.1.13.1
   2-Oxoglutarate [cytoplasm] + Pyruvate [extracellular] ⇌ Pyruvate [cytoplasm] + 2-Oxoglutarate [extracellular]
   Genes: Slc16a1

32. TCDB:2.A.29.2.4 TCDB:2.A.29.16.1
   Sodium [extracellular] + 2-Oxoglutarate [extracellular] → 2-Oxoglutarate [cytoplasm] + Sodium [cytoplasm]
   Genes: Slc25a19 or Slc25a21

33. Major Facilitator(MFS) TCDB:2.A.1.13.1
   Acetate [cytoplasm] + 2-Oxoglutarate [extracellular] ⇌ 2-Oxoglutarate [cytoplasm] + Acetate [extracellular]
   Genes: Slc16a1

34. Acetate reversible transport via proton symport
   H+ [extracellular] + Acetate [extracellular] ⇌ H+ [cytoplasm] + Acetate [cytoplasm]

35. Major Facilitator(MFS) TCDB:2.A.1.13.1
   Acetoacetate [cytoplasm] + Acetate [extracellular] ⇌ Acetate [cytoplasm] + Acetoacetate [extracellular]
   Genes: Slc16a1

36. Major Facilitator(MFS) TCDB:2.A.1.13.1
   2-Hydroxybutyrate [cytoplasm] + Acetate [extracellular] ⇌ 2-Hydroxybutyrate [extracellular] + Acetate [cytoplasm]
   Genes: Slc16a1

37. 2 hydroxybutyrate cotransport with proton
   2-Hydroxybutyrate [extracellular] + H+ [extracellular] ⇌ H+ [cytoplasm] + 2-Hydroxybutyrate [cytoplasm]
   Genes: Slc16a3 or Slc16a7 or Slc16a1

38. Major Facilitator(MFS) TCDB:2.A.1.13.1
   2-Hydroxybutyrate [extracellular] + Acetoacetate [cytoplasm] ⇌ 2-Hydroxybutyrate [cytoplasm] + Acetoacetate [extracellular]
   Genes: Slc16a1

39. Major Facilitator(MFS) TCDB:2.A.1.13.1
   2-Hydroxybutyrate [cytoplasm] + Pyruvate [extracellular] ⇌ Pyruvate [cytoplasm] + 2-Hydroxybutyrate [extracellular]
   Genes: Slc16a1

40. Major Facilitator(MFS) TCDB:2.A.1.13.1
   2-Hydroxybutyrate [cytoplasm] + Formate [extracellular] ⇌ 2-Hydroxybutyrate [extracellular] + Formate [cytoplasm]
   Genes: Slc16a1

41. Major Facilitator(MFS) TCDB:2.A.1.13.1
   2-Hydroxybutyrate [cytoplasm] + Propionate [extracellular] ⇌ 2-Hydroxybutyrate [extracellular] + Propionate [cytoplasm]
   Genes: Slc16a1

42. Major Facilitator(MFS) TCDB:2.A.1.13.1
   2-Hydroxybutyrate [cytoplasm] + (S)-Lactate [extracellular] ⇌ 2-Hydroxybutyrate [extracellular] + (S)-Lactate [cytoplasm]
   Genes: Slc16a1

43. Major Facilitator(MFS) TCDB:2.A.1.13.1
   2-Hydroxybutyrate [cytoplasm] + Butyrate [extracellular] ⇌ 2-Hydroxybutyrate [extracellular] + Butyrate [cytoplasm]
   Genes: Slc16a1

44. Major Facilitator(MFS) TCDB:2.A.1.13.1
   2-Hydroxybutyrate [cytoplasm] + All-Trans-Retinoate [extracellular] ⇌ 2-Hydroxybutyrate [extracellular] + All-Trans-Retinoate [cytoplasm]
   Genes: Slc16a1

45. Major Facilitator(MFS) TCDB:2.A.1.13.1
   2-Hydroxybutyrate [cytoplasm] + 2-Oxoglutarate [extracellular] ⇌ 2-Oxoglutarate [cytoplasm] + 2-Hydroxybutyrate [extracellular]
   Genes: Slc16a1

46. Major Facilitator(MFS) TCDB:2.A.1.13.1
   2-Hydroxybutyrate [cytoplasm] + (R)-3-Hydroxybutyrate [extracellular] ⇌ 2-Hydroxybutyrate [extracellular] + (R)-3-Hydroxybutyrate [cytoplasm]
   Genes: Slc16a1

47. (R)-3-Hydroxybutanoate transport via H+ symport
   H+ [extracellular] + (R)-3-Hydroxybutyrate [extracellular] ⇌ H+ [cytoplasm] + (R)-3-Hydroxybutyrate [cytoplasm]

48. Major Facilitator(MFS) TCDB:2.A.1.13.1
   (R)-3-Hydroxybutyrate [cytoplasm] + Pyruvate [extracellular] ⇌ Pyruvate [cytoplasm] + (R)-3-Hydroxybutyrate [extracellular]
   Genes: Slc16a1

49. Major Facilitator(MFS) TCDB:2.A.1.13.1
   2-Oxoglutarate [extracellular] + (R)-3-Hydroxybutyrate [cytoplasm] ⇌ 2-Oxoglutarate [cytoplasm] + (R)-3-Hydroxybutyrate [extracellular]
   Genes: Slc16a1

50. Major Facilitator(MFS) TCDB:2.A.1.13.1
   2-Oxoglutarate [extracellular] + Formate [cytoplasm] ⇌ 2-Oxoglutarate [cytoplasm] + Formate [extracellular]
   Genes: Slc16a1

51. Major Facilitator(MFS) TCDB:2.A.1.13.1
   Propionate [cytoplasm] + 2-Oxoglutarate [extracellular] ⇌ 2-Oxoglutarate [cytoplasm] + Propionate [extracellular]
   Genes: Slc16a1

52. Major Facilitator(MFS) TCDB:2.A.1.13.1
   Acetoacetate [cytoplasm] + 2-Oxoglutarate [extracellular] ⇌ 2-Oxoglutarate [cytoplasm] + Acetoacetate [extracellular]
   Genes: Slc16a1

53. Major Facilitator(MFS) TCDB:2.A.1.13.1
   Acetoacetate [cytoplasm] + Pyruvate [extracellular] ⇌ Pyruvate [cytoplasm] + Acetoacetate [extracellular]
   Genes: Slc16a1

54. Major Facilitator(MFS) TCDB:2.A.1.13.1
   Acetoacetate [cytoplasm] + Formate [extracellular] ⇌ Formate [cytoplasm] + Acetoacetate [extracellular]
   Genes: Slc16a1

55. Major Facilitator(MFS) TCDB:2.A.1.13.1
   Acetoacetate [cytoplasm] + Propionate [extracellular] ⇌ Propionate [cytoplasm] + Acetoacetate [extracellular]
   Genes: Slc16a1

56. Major Facilitator(MFS) TCDB:2.A.1.13.1
   Acetoacetate [cytoplasm] + (S)-Lactate [extracellular] ⇌ (S)-Lactate [cytoplasm] + Acetoacetate [extracellular]
   Genes: Slc16a1

57. Major Facilitator(MFS) TCDB:2.A.1.13.1
   Acetoacetate [cytoplasm] + All-Trans-Retinoate [extracellular] ⇌ All-Trans-Retinoate [cytoplasm] + Acetoacetate [extracellular]
   Genes: Slc16a1

58. Major Facilitator(MFS) TCDB:2.A.1.13.1
   Butyrate [cytoplasm] + Acetoacetate [extracellular] ⇌ Acetoacetate [cytoplasm] + Butyrate [extracellular]
   Genes: Slc16a1

59. Major Facilitator(MFS) TCDB:2.A.1.13.1
   (R)-3-Hydroxybutyrate [cytoplasm] + Acetoacetate [extracellular] ⇌ Acetoacetate [cytoplasm] + (R)-3-Hydroxybutyrate [extracellular]
   Genes: Slc16a1

60. Acetoacetate transport via proton symport
   H+ [extracellular] + Acetoacetate [extracellular] ⇌ H+ [cytoplasm] + Acetoacetate [cytoplasm]
   Genes: Slc16a1 or Slc16a7

61. Major Facilitator(MFS) TCDB:2.A.1.13.1
   Acetate [extracellular] + (R)-3-Hydroxybutyrate [cytoplasm] ⇌ Acetate [cytoplasm] + (R)-3-Hydroxybutyrate [extracellular]
   Genes: Slc16a1

62. Major Facilitator(MFS) TCDB:2.A.1.13.1
   Acetate [cytoplasm] + Pyruvate [extracellular] ⇌ Pyruvate [cytoplasm] + Acetate [extracellular]
   Genes: Slc16a1

63. Active transport
   Sodium [extracellular] + Acetate [extracellular] → Sodium [cytoplasm] + Acetate [cytoplasm]

64. Major Facilitator(MFS) TCDB:2.A.1.13.1
   Acetate [extracellular] + Formate [cytoplasm] ⇌ Acetate [cytoplasm] + Formate [extracellular]
   Genes: Slc16a1

65. Major Facilitator(MFS) TCDB:2.A.1.13.1
   Acetate [extracellular] + Propionate [cytoplasm] ⇌ Acetate [cytoplasm] + Propionate [extracellular]
   Genes: Slc16a1

66. Major Facilitator(MFS) TCDB:2.A.1.13.1
   Acetate [extracellular] + (S)-Lactate [cytoplasm] ⇌ Acetate [cytoplasm] + (S)-Lactate [extracellular]
   Genes: Slc16a1

67. Major Facilitator(MFS) TCDB:2.A.1.13.1
   Acetate [extracellular] + Butyrate [cytoplasm] ⇌ Acetate [cytoplasm] + Butyrate [extracellular]
   Genes: Slc16a1

68. Major Facilitator(MFS) TCDB:2.A.1.13.1
   Acetate [extracellular] + All-Trans-Retinoate [cytoplasm] ⇌ Acetate [cytoplasm] + All-Trans-Retinoate [extracellular]
   Genes: Slc16a1

69. Retinoic acid transport
   All-Trans-Retinoate [cytoplasm] ⇌ All-Trans-Retinoate [extracellular]

70. Major Facilitator(MFS) TCDB:2.A.1.13.1
   All-Trans-Retinoate [cytoplasm] + Pyruvate [extracellular] ⇌ Pyruvate [cytoplasm] + All-Trans-Retinoate [extracellular]
   Genes: Slc16a1

71. Major Facilitator (Mfs) Tcdb:2.A.1.13.1
   Formate [cytoplasm] + Pyruvate [extracellular] ⇌ Pyruvate [cytoplasm] + Formate [extracellular]
   Genes: Slc16a1

72. Major Facilitator(MFS) TCDB:2.A.1.13.1
   Propionate [cytoplasm] + Formate [extracellular] ⇌ Formate [cytoplasm] + Propionate [extracellular]
   Genes: Slc16a1

73. Chloride transport via formate countertransport
   Chloride [extracellular] + 2 Formate [cytoplasm] → Chloride [cytoplasm] + 2 Formate [extracellular]
   Genes: Slc26a4

74. GLYt7 LPAREN 211 RPAREN r
   2 Sodium [extracellular] + Glycine [extracellular] + Chloride [extracellular] ⇌ 2 Sodium [cytoplasm] + Glycine [cytoplasm] + Chloride [cytoplasm]
   Genes: Slc6a9

75. Bicarbonate transport (Cl-/HCO3- exchange)
   Bicarbonate [extracellular] + Chloride [cytoplasm] ⇌ Bicarbonate [cytoplasm] + Chloride [extracellular]
   Genes: Slc4a2 or Slc4a9 or Slc4a1 or Slc4a3

76. Chloride transport via bicarbonate countertransport (2:1)
   Bicarbonate [cytoplasm] + 2 Chloride [extracellular] → Bicarbonate [extracellular] + 2 Chloride [cytoplasm]
   Genes: Slc26a6

77. K+-Cl- cotransporter (NH4+)
   Ammonium [extracellular] + Chloride [extracellular] ⇌ Ammonium [cytoplasm] + Chloride [cytoplasm]
   Genes: Slc12a4 or Slc12a7 or Slc12a6

78. K+-Cl- cotransport
   Potassium [extracellular] + Chloride [extracellular] ⇌ Potassium [cytoplasm] + Chloride [cytoplasm]
   Genes: Slc12a7 or Slc12a5 or Slc12a6 or Slc12a4

79. Bicarbonate transport (HCl/NaHCO3 exchange)
   H+ [cytoplasm] + Bicarbonate [extracellular] + Sodium [extracellular] + Chloride [cytoplasm] ⇌ H+ [extracellular] + Bicarbonate [cytoplasm] + Sodium [cytoplasm] + Chloride [extracellular]
   Genes: Slc4a8 or Slc4a10

80. Chloride transport via iodide countertransport
   Chloride [extracellular] + 2 Iodide [cytoplasm] → Chloride [cytoplasm] + 2 Iodide [extracellular]
   Genes: Slc26a4

81. Na+-K+-Cl- cotransport (NH4+)
   Sodium [extracellular] + Ammonium [extracellular] + 2 Chloride [extracellular] ⇌ Ammonium [cytoplasm] + Sodium [cytoplasm] + 2 Chloride [cytoplasm]
   Genes: Slc12a1 or Slc12a2

82. Na+-K+-Cl- cotransport
   Sodium [extracellular] + Potassium [extracellular] + 2 Chloride [extracellular] ⇌ Sodium [cytoplasm] + Potassium [cytoplasm] + 2 Chloride [cytoplasm]
   Genes: Slc12a1 or Slc12a2

83. Sulfate transport via chloride countertransport (2:1)
   Chloride [cytoplasm] + 2 Sulfate [extracellular] → Chloride [extracellular] + 2 Sulfate [cytoplasm]
   Genes: Slc26a6

84. Chloride Transport via Hydroxide Antiport (2:1)
   H2O [cytoplasm] + 2 Chloride [extracellular] → H2O [extracellular] + 2 Chloride [cytoplasm]
   Genes: Slc26a6

85. GLYt7 LPAREN 311 RPAREN r
   3 Sodium [extracellular] + Glycine [extracellular] + Chloride [extracellular] ⇌ 3 Sodium [cytoplasm] + Glycine [cytoplasm] + Chloride [cytoplasm]
   Genes: Slc6a5

86. Transport of 3-Ureidopropionate
   2 Sodium [extracellular] + Chloride [extracellular] + N-Carbamoyl-Beta-Alaninate [extracellular] ⇌ 2 Sodium [cytoplasm] + Chloride [cytoplasm] + N-Carbamoyl-Beta-Alaninate [cytoplasm]

87. Transport of 3-Ureidopropionate
   H+ [extracellular] + N-Carbamoyl-Beta-Alaninate [extracellular] ⇌ H+ [cytoplasm] + N-Carbamoyl-Beta-Alaninate [cytoplasm]

88. Transport of 3-Ureidopropionate
   N-Carbamoyl-Beta-Alaninate [extracellular] ⇌ N-Carbamoyl-Beta-Alaninate [cytoplasm]

89. Betaine Transport by Bgt
   Sodium [extracellular] + Chloride [extracellular] + Glycine Betaine [extracellular] ⇌ Sodium [cytoplasm] + Glycine Betaine [cytoplasm] + Chloride [cytoplasm]
   Genes: Slc6a12

90. Major Facilitator(MFS) TCDB:2.A.1.14.6
   Chloride [extracellular] ⇌ Chloride [cytoplasm]
   Genes: Cftr

91. GABA Transport by Bgt
   Sodium [extracellular] + 4-Aminobutanoate [extracellular] + Chloride [extracellular] ⇌ Sodium [cytoplasm] + 4-Aminobutanoate [cytoplasm] + Chloride [cytoplasm]
   Genes: Slc6a12

92. ABUTt4 LPAREN 2 RPAREN r
   2 Sodium [extracellular] + 4-Aminobutanoate [extracellular] ⇌ 2 Sodium [cytoplasm] + 4-Aminobutanoate [cytoplasm]
   Genes: Slc6a1 or Slc6a11 or Slc6a13 or Slc6a12

93. GABA Secretion via Secretory Vesicle (ATP Driven)
   H2O [cytoplasm] + ATP [cytoplasm] + 4-Aminobutanoate [cytoplasm] → ADP [cytoplasm] + H+ [cytoplasm] + Orthophosphate [cytoplasm] + 4-Aminobutanoate [extracellular]
   Genes: Slc32a1

94. 4 aminobutyrate reversible transport in via proton symport
   H+ [extracellular] + 4-Aminobutanoate [extracellular] ⇌ H+ [cytoplasm] + 4-Aminobutanoate [cytoplasm]
   Genes: Slc36a1

95. HMR 9604
   3 Sodium [extracellular] + 4-Aminobutanoate [extracellular] + 2 Chloride [extracellular] → 3 Sodium [cytoplasm] + 4-Aminobutanoate [cytoplasm] + 2 Chloride [cytoplasm]
   Genes: Slc6a12

96. Malonate Transport, Antiport with Chloride
   Chloride [extracellular] + Malonate [cytoplasm] ⇌ Chloride [cytoplasm] + Malonate [extracellular]

97. Malonate Transport, Antiport with Bicarbonate
   Bicarbonate [extracellular] + Malonate [cytoplasm] ⇌ Bicarbonate [cytoplasm] + Malonate [extracellular]

98. HMR 7903
   Malonate [cytoplasm] ⇌ Malonate [extracellular]

99. Bicarbonate transport (Na/HCO3 1:2 cotransport)
   2 Bicarbonate [extracellular] + Sodium [extracellular] ⇌ 2 Bicarbonate [cytoplasm] + Sodium [cytoplasm]
   Genes: Slc4a5 or Slc4a4

100. Bilirubin beta-diglucuronide transport via bicarbonate countertransport
   Bicarbonate [cytoplasm] + Bis(Beta-Glucosyluronate)Bilirubin [extracellular] ⇌ Bicarbonate [extracellular] + Bis(Beta-Glucosyluronate)Bilirubin [cytoplasm]
   Genes: Slco2b1

101. Bilirubin beta-diglucuronide transport MDR
   H2O [cytoplasm] + ATP [cytoplasm] + Bis(Beta-Glucosyluronate)Bilirubin [cytoplasm] → ADP [cytoplasm] + H+ [cytoplasm] + Orthophosphate [cytoplasm] + Bis(Beta-Glucosyluronate)Bilirubin [extracellular]
   Genes: Abcc1 or Abcc2 or Abcc3

102. Resistance-Nodulation-Cell Division (RND) TCDB:2.A.60.1.5
   Bicarbonate [cytoplasm] + Bis(Beta-Glucosyluronate)Bilirubin [extracellular] + Reduced Glutathione [cytoplasm] ⇌ Bicarbonate [extracellular] + Bis(Beta-Glucosyluronate)Bilirubin [cytoplasm] + Reduced Glutathione [extracellular]
   Genes: Slco2b1

103. Organic anion transporter 5 Utilized transport
   Bis(Beta-Glucosyluronate)Bilirubin [extracellular] ⇌ Bis(Beta-Glucosyluronate)Bilirubin [cytoplasm]
   Genes: Slc22a27 or Slc22a19 or Slc22a26 or Slc22a29 or Slc22a30 or Slc22a28

104. Resistance-Nodulation-Cell Division (RND) TCDB:2.A.60.1.14
   Bicarbonate [cytoplasm] + Cholate [extracellular] + Reduced Glutathione [cytoplasm] ⇌ Bicarbonate [extracellular] + Cholate [cytoplasm] + Reduced Glutathione [extracellular]
   Genes: Slco1a5

105. Cholate transport via bicarbonate countertransport
   Bicarbonate [cytoplasm] + Cholate [extracellular] ⇌ Bicarbonate [extracellular] + Cholate [cytoplasm]
   Genes: Slco1a5 or Slco2b1

106. ABC bile acid transporter
   H2O [cytoplasm] + ATP [cytoplasm] + Cholate [cytoplasm] → ADP [cytoplasm] + H+ [cytoplasm] + Orthophosphate [cytoplasm] + Cholate [extracellular]
   Genes: Abcc3 or Abcb11

107. Cholate transport via sodium cotransport
   2 Sodium [extracellular] + Cholate [extracellular] → 2 Sodium [cytoplasm] + Cholate [cytoplasm]
   Genes: Slc10a1 or Slc10a2

108. Resistance-Nodulation-Cell Division (RND) TCDB:2.A.60.1.14
   Bicarbonate [cytoplasm] + Cholate [extracellular] + Glutathionyl-Leuc4 [cytoplasm] → Bicarbonate [extracellular] + Cholate [cytoplasm] + Glutathionyl-Leuc4 [extracellular]
   Genes: Slco1a5

109. Resistance-Nodulation-Cell Division (RND) TCDB:2.A.60.1.14
   Bicarbonate [extracellular] + Histamine [cytoplasm] + Glutathionyl-Leuc4 [extracellular] → Bicarbonate [cytoplasm] + Histamine [extracellular] + Glutathionyl-Leuc4 [cytoplasm]
   Genes: Slco1a5

110. ATP-Binding Cassette (ABC) Tcdb:3.A.1.208.15
   H2O [cytoplasm] + ATP [cytoplasm] + Glutathionyl-Leuc4 [cytoplasm] → ADP [cytoplasm] + H+ [cytoplasm] + Orthophosphate [cytoplasm] + Glutathionyl-Leuc4 [extracellular]
   Genes: Abcc5

111. Resistance-Nodulation-Cell Division (RND) TCDB:2.A.60.1.14
   Bicarbonate [extracellular] + Norepinephrine [cytoplasm] + Glutathionyl-Leuc4 [extracellular] → Bicarbonate [cytoplasm] + Norepinephrine [extracellular] + Glutathionyl-Leuc4 [cytoplasm]
   Genes: Slco1a5

112. Resistance-Nodulation-Cell Division (RND) TCDB:2.A.60.1.14
   Bicarbonate [cytoplasm] + Glycocholate [extracellular] + Glutathionyl-Leuc4 [cytoplasm] → Bicarbonate [extracellular] + Glycocholate [cytoplasm] + Glutathionyl-Leuc4 [extracellular]
   Genes: Slco1a5

113. Resistance-Nodulation-Cell Division (RND) TCDB:2.A.60.1.14
   Bicarbonate [extracellular] + Serotonin [cytoplasm] + Glutathionyl-Leuc4 [extracellular] → Bicarbonate [cytoplasm] + Serotonin [extracellular] + Glutathionyl-Leuc4 [cytoplasm]
   Genes: Slco1a5

114. Resistance-Nodulation-Cell Division (RND) TCDB:2.A.60.1.14
   Bicarbonate [cytoplasm] + Chenodeoxycholate [extracellular] + Glutathionyl-Leuc4 [cytoplasm] → Bicarbonate [extracellular] + Chenodeoxycholate [cytoplasm] + Glutathionyl-Leuc4 [extracellular]
   Genes: Slco1a5

115. ATP-binding Cassette (ABC) TCDB:3.A.1.208.2
   H2O [cytoplasm] + ATP [cytoplasm] + Chenodeoxycholate [cytoplasm] → ADP [cytoplasm] + H+ [cytoplasm] + Orthophosphate [cytoplasm] + Chenodeoxycholate [extracellular]
   Genes: Abcc2

116. Glycoside-Pentoside-Hexuronide (GPH):Cation Symporter TCDB:2.A.28.1.1
   2 Sodium [extracellular] + Chenodeoxycholate [extracellular] → 2 Sodium [cytoplasm] + Chenodeoxycholate [cytoplasm]
   Genes: Slc10a1

117. Formation of Sulfochenodeoxycholate
   3'-Phosphoadenylyl Sulfate + Chenodeoxycholate → H+ + Adenosine 3,5-Bismonophosphate + Sulfochenodeoxycholate  (cytoplasm)
   Genes: Sult2a1 or Sult2a6 or Sult2a5 or Sult2a3 or Sult2a4

118. Transport of Bile Acid, Sulfochenodeoxycholate, Active Transport
   H2O [cytoplasm] + ATP [cytoplasm] + Sulfochenodeoxycholate [cytoplasm] → ADP [cytoplasm] + H+ [cytoplasm] + Orthophosphate [cytoplasm] + Sulfochenodeoxycholate [extracellular]
   Genes: Abcc3 or Abcc4 or Abcc2 or Abcg2

119. Glycoside-Pentoside-Hexuronide (GPH):Cation Symporter TCDB:2.A.28.1.1
   2 Sodium [extracellular] + Sulfochenodeoxycholate [extracellular] → 2 Sodium [cytoplasm] + Sulfochenodeoxycholate [cytoplasm]
   Genes: Slc10a1

120. Chenodeoxycholic acid 3-sulfate transport via bicarbonate countertransport
   Bicarbonate [cytoplasm] + Sulfochenodeoxycholate [extracellular] ⇌ Bicarbonate [extracellular] + Sulfochenodeoxycholate [cytoplasm]
   Genes: Slco1b2 or Slco2b1

121. Bilirubin monoglucuronide transport via bicarbonate countertransport
   Bicarbonate [cytoplasm] + Mono(Glucosyluronic Acid)Bilirubin [extracellular] ⇌ Bicarbonate [extracellular] + Mono(Glucosyluronic Acid)Bilirubin [cytoplasm]
   Genes: Slco2b1 or Slco1b2

122. Bilirubin monoglucuronide transport MDR
   H2O [cytoplasm] + ATP [cytoplasm] + Mono(Glucosyluronic Acid)Bilirubin [cytoplasm] → ADP [cytoplasm] + H+ [cytoplasm] + Orthophosphate [cytoplasm] + Mono(Glucosyluronic Acid)Bilirubin [extracellular]
   Genes: Abcc1

123. Resistance-Nodulation-Cell Division (RND) TCDB:2.A.60.1.5
   Bicarbonate [cytoplasm] + Mono(Glucosyluronic Acid)Bilirubin [extracellular] + Reduced Glutathione [cytoplasm] ⇌ Bicarbonate [extracellular] + Mono(Glucosyluronic Acid)Bilirubin [cytoplasm] + Reduced Glutathione [extracellular]
   Genes: Slco2b1

124. Organic anion transporter 5 Utilized transport
   Mono(Glucosyluronic Acid)Bilirubin [extracellular] ⇌ Mono(Glucosyluronic Acid)Bilirubin [cytoplasm]
   Genes: Slc22a27 or Slc22a19 or Slc22a26 or Slc22a29 or Slc22a30 or Slc22a28

125. Resistance-Nodulation-Cell Division (RND) TCDB:2.A.60.1.14
   Bicarbonate [cytoplasm] + Reduced Glutathione [cytoplasm] + Glycocholate [extracellular] ⇌ Bicarbonate [extracellular] + Reduced Glutathione [extracellular] + Glycocholate [cytoplasm]
   Genes: Slco1a5

126. Glycocholate transport via bicarbonate countertransport
   Bicarbonate [cytoplasm] + Glycocholate [extracellular] ⇌ Bicarbonate [extracellular] + Glycocholate [cytoplasm]
   Genes: Slco1a5 or Slco1b2 or Slco2b1

127. Bile acid intracellular transport
   Glycocholate [extracellular] ⇌ Glycocholate [cytoplasm]

128. ABC bile acid transporter
   H2O [cytoplasm] + ATP [cytoplasm] + Glycocholate [cytoplasm] → ADP [cytoplasm] + H+ [cytoplasm] + Orthophosphate [cytoplasm] + Glycocholate [extracellular]
   Genes: Abcc3 or Abcb11

129. Glycocholate transport via sodium cotransport
   2 Sodium [extracellular] + Glycocholate [extracellular] → 2 Sodium [cytoplasm] + Glycocholate [cytoplasm]
   Genes: Slc10a1 or Slc10a2

130. Glycoside-Pentoside-Hexuronide (Gph):Cation Symporter Tcdb:2.A.28.1.1
   Sodium [extracellular] + Glycocholate [extracellular] → Sodium [cytoplasm] + Glycocholate [cytoplasm]
   Genes: Slc10a1

131. Resistance-Nodulation-Cell Division (RND) TCDB:2.A.60.1.14
   Bicarbonate [cytoplasm] + Glycocholate [extracellular] + 1-(S-Glutathionyl)-2,4-Dinitrobenzene [cytoplasm] → Bicarbonate [extracellular] + Glycocholate [cytoplasm] + 1-(S-Glutathionyl)-2,4-Dinitrobenzene [extracellular]
   Genes: Slco1a5

132. Resistance-Nodulation-Cell Division (RND) TCDB:2.A.60.1.14
   Bicarbonate [extracellular] + Histamine [cytoplasm] + 1-(S-Glutathionyl)-2,4-Dinitrobenzene [extracellular] → Bicarbonate [cytoplasm] + Histamine [extracellular] + 1-(S-Glutathionyl)-2,4-Dinitrobenzene [cytoplasm]
   Genes: Slco1a5

133. ATP-Binding Cassette (ABC) Tcdb:3.A.1.208.15
   H2O [cytoplasm] + ATP [cytoplasm] + 1-(S-Glutathionyl)-2,4-Dinitrobenzene [cytoplasm] → ADP [cytoplasm] + H+ [cytoplasm] + Orthophosphate [cytoplasm] + 1-(S-Glutathionyl)-2,4-Dinitrobenzene [extracellular]
   Genes: Abcc5

134. Resistance-Nodulation-Cell Division (RND) TCDB:2.A.60.1.14
   Bicarbonate [extracellular] + Norepinephrine [cytoplasm] + 1-(S-Glutathionyl)-2,4-Dinitrobenzene [extracellular] → Bicarbonate [cytoplasm] + Norepinephrine [extracellular] + 1-(S-Glutathionyl)-2,4-Dinitrobenzene [cytoplasm]
   Genes: Slco1a5

135. Resistance-Nodulation-Cell Division (RND) TCDB:2.A.60.1.14
   Bicarbonate [cytoplasm] + Cholate [extracellular] + 1-(S-Glutathionyl)-2,4-Dinitrobenzene [cytoplasm] → Bicarbonate [extracellular] + Cholate [cytoplasm] + 1-(S-Glutathionyl)-2,4-Dinitrobenzene [extracellular]
   Genes: Slco1a5

136. Resistance-Nodulation-Cell Division (RND) TCDB:2.A.60.1.14
   Bicarbonate [extracellular] + Serotonin [cytoplasm] + 1-(S-Glutathionyl)-2,4-Dinitrobenzene [extracellular] → Bicarbonate [cytoplasm] + Serotonin [extracellular] + 1-(S-Glutathionyl)-2,4-Dinitrobenzene [cytoplasm]
   Genes: Slco1a5

137. Resistance-Nodulation-Cell Division (RND) TCDB:2.A.60.1.14
   Bicarbonate [cytoplasm] + Chenodeoxycholate [extracellular] + 1-(S-Glutathionyl)-2,4-Dinitrobenzene [cytoplasm] → Bicarbonate [extracellular] + Chenodeoxycholate [cytoplasm] + 1-(S-Glutathionyl)-2,4-Dinitrobenzene [extracellular]
   Genes: Slco1a5

138. Resistance-Nodulation-Cell Division (RND) TCDB:2.A.60.1.14
   Bicarbonate [extracellular] + Acetylcholine [cytoplasm] + 1-(S-Glutathionyl)-2,4-Dinitrobenzene [extracellular] → Bicarbonate [cytoplasm] + Acetylcholine [extracellular] + 1-(S-Glutathionyl)-2,4-Dinitrobenzene [cytoplasm]
   Genes: Slco1a5

139. Resistance-Nodulation-Cell Division (RND) TCDB:2.A.60.1.14
   Bicarbonate [cytoplasm] + Taurocholic acid [extracellular] + 1-(S-Glutathionyl)-2,4-Dinitrobenzene [cytoplasm] → Bicarbonate [extracellular] + Taurocholic acid [cytoplasm] + 1-(S-Glutathionyl)-2,4-Dinitrobenzene [extracellular]
   Genes: Slco1a5

140. Resistance-Nodulation-Cell Division (RND) TCDB:2.A.60.1.14
   Bicarbonate [extracellular] + Dopamine [cytoplasm] + 1-(S-Glutathionyl)-2,4-Dinitrobenzene [extracellular] → Bicarbonate [cytoplasm] + Dopamine [extracellular] + 1-(S-Glutathionyl)-2,4-Dinitrobenzene [cytoplasm]
   Genes: Slco1a5

141. Resistance-Nodulation-Cell Division (RND) TCDB:2.A.60.1.14
   Bicarbonate [cytoplasm] + Taurochenodeoxycholate [extracellular] + 1-(S-Glutathionyl)-2,4-Dinitrobenzene [cytoplasm] → Bicarbonate [extracellular] + Taurochenodeoxycholate [cytoplasm] + 1-(S-Glutathionyl)-2,4-Dinitrobenzene [extracellular]
   Genes: Slco1a5

142. Bilirubin transport via bicarbonate countertransport
   Bicarbonate [cytoplasm] + Bilirubin [extracellular] ⇌ Bicarbonate [extracellular] + Bilirubin [cytoplasm]
   Genes: Slco2b1

143. Resistance-Nodulation-Cell Division (RND) TCDB:2.A.60.1.14
   Bicarbonate [cytoplasm] + Bilirubin [extracellular] + Reduced Glutathione [cytoplasm] ⇌ Bicarbonate [extracellular] + Bilirubin [cytoplasm] + Reduced Glutathione [extracellular]
   Genes: Slco1a5

144. Resistance-Nodulation-Cell Division (RND) TCDB:2.A.60.1.14
   Bicarbonate [cytoplasm] + Reduced Glutathione [cytoplasm] + Taurocholic acid [extracellular] ⇌ Bicarbonate [extracellular] + Reduced Glutathione [extracellular] + Taurocholic acid [cytoplasm]
   Genes: Slco1a5

145. Resistance-Nodulation-Cell Division (RND) TCDB:2.A.60.1.14
   Bicarbonate [cytoplasm] + Reduced Glutathione [cytoplasm] + Taurochenodeoxycholate [extracellular] ⇌ Bicarbonate [extracellular] + Reduced Glutathione [extracellular] + Taurochenodeoxycholate [cytoplasm]
   Genes: Slco1a5

146. Resistance-Nodulation-Cell Division (RND) TCDB:2.A.60.1.14
   Bicarbonate [cytoplasm] + Reduced Glutathione [cytoplasm] + Lithocholate [extracellular] ⇌ Bicarbonate [extracellular] + Reduced Glutathione [extracellular] + Lithocholate [cytoplasm]
   Genes: Slco1a5

147. Transport of Lithocholate, Active Transport
   H2O [cytoplasm] + ATP [cytoplasm] + Lithocholate [cytoplasm] → ADP [cytoplasm] + H+ [cytoplasm] + Orthophosphate [cytoplasm] + Lithocholate [extracellular]
   Genes: Abcb11 or Abcc3

148. Resistance-Nodulation-Cell Division (RND) TCDB:2.A.60.1.14
   Bicarbonate [cytoplasm] + Glutathionyl-Leuc4 [cytoplasm] + Lithocholate [extracellular] → Bicarbonate [extracellular] + Glutathionyl-Leuc4 [extracellular] + Lithocholate [cytoplasm]
   Genes: Slco1a5

149. Transport of Lithocholate, Sodium Symport
   Sodium [cytoplasm] + Lithocholate [cytoplasm] ⇌ Sodium [extracellular] + Lithocholate [extracellular]
   Genes: Slc10a1

150. Resistance-Nodulation-Cell Division (RND) TCDB:2.A.60.1.14
   Bicarbonate [cytoplasm] + 1-(S-Glutathionyl)-2,4-Dinitrobenzene [cytoplasm] + Lithocholate [extracellular] → Bicarbonate [extracellular] + 1-(S-Glutathionyl)-2,4-Dinitrobenzene [extracellular] + Lithocholate [cytoplasm]
   Genes: Slco1a5

151. Dehydroepiandrosterone sulfate transport via bicarbonate countertransport
   Bicarbonate [cytoplasm] + 3Beta-Hydroxyandrost-5-En-17-One 3-Sulfate [extracellular] ⇌ Bicarbonate [extracellular] + 3Beta-Hydroxyandrost-5-En-17-One 3-Sulfate [cytoplasm]
   Genes: Slco2b1 or Slco1a5 or Slco1b2

152. Dheas intracellular transport
   3Beta-Hydroxyandrost-5-En-17-One 3-Sulfate [endoplasmic_reticulum] ⇌ 3Beta-Hydroxyandrost-5-En-17-One 3-Sulfate [cytoplasm]

153. Organic anion transporter 5 Utilized transport
   3Beta-Hydroxyandrost-5-En-17-One 3-Sulfate [extracellular] ⇌ 3Beta-Hydroxyandrost-5-En-17-One 3-Sulfate [cytoplasm]
   Genes: Slc22a27 or Slc22a19 or Slc22a26 or Slc22a29 or Slc22a30 or Slc22a28

154. Dhea Transport by ABCa11
   H2O [cytoplasm] + ATP [cytoplasm] + 3Beta-Hydroxyandrost-5-En-17-One 3-Sulfate [cytoplasm] → ADP [cytoplasm] + H+ [cytoplasm] + Orthophosphate [cytoplasm] + 3Beta-Hydroxyandrost-5-En-17-One 3-Sulfate [extracellular]
   Genes: Abcc4

155. Resistance-Nodulation-Cell Division (RND) TCDB:2.A.60.1.5
   Bicarbonate [cytoplasm] + 3Beta-Hydroxyandrost-5-En-17-One 3-Sulfate [extracellular] + Glutathionyl-Leuc4 [cytoplasm] → Bicarbonate [extracellular] + 3Beta-Hydroxyandrost-5-En-17-One 3-Sulfate [cytoplasm] + Glutathionyl-Leuc4 [extracellular]
   Genes: Slco2b1

156. Resistance-Nodulation-Cell Division (RND) TCDB:2.A.60.1.14
   Bicarbonate [extracellular] + Acetylcholine [cytoplasm] + Glutathionyl-Leuc4 [extracellular] → Bicarbonate [cytoplasm] + Acetylcholine [extracellular] + Glutathionyl-Leuc4 [cytoplasm]
   Genes: Slco1a5

157. Resistance-Nodulation-Cell Division (RND) TCDB:2.A.60.1.14
   Bicarbonate [cytoplasm] + Taurocholic acid [extracellular] + Glutathionyl-Leuc4 [cytoplasm] → Bicarbonate [extracellular] + Taurocholic acid [cytoplasm] + Glutathionyl-Leuc4 [extracellular]
   Genes: Slco1a5

158. Resistance-Nodulation-Cell Division (RND) TCDB:2.A.60.1.14
   Bicarbonate [extracellular] + Dopamine [cytoplasm] + Glutathionyl-Leuc4 [extracellular] → Bicarbonate [cytoplasm] + Dopamine [extracellular] + Glutathionyl-Leuc4 [cytoplasm]
   Genes: Slco1a5

159. Resistance-Nodulation-Cell Division (RND) TCDB:2.A.60.1.14
   Bicarbonate [cytoplasm] + Taurochenodeoxycholate [extracellular] + Glutathionyl-Leuc4 [cytoplasm] → Bicarbonate [extracellular] + Taurochenodeoxycholate [cytoplasm] + Glutathionyl-Leuc4 [extracellular]
   Genes: Slco1a5

160. Estradiol glucuronide transport via bicarbonate countertransport
   Bicarbonate [cytoplasm] + 17Beta-Estradiol 3-Glucosiduronic Acid [extracellular] ⇌ Bicarbonate [extracellular] + 17Beta-Estradiol 3-Glucosiduronic Acid [cytoplasm]
   Genes: Slco1b2 or Slco4a1 or Slco2b1 or Slco1a5 or Slco1c1

161. 17-beta-D-glucuronide transport (ATP-dependent)
   H2O [cytoplasm] + ATP [cytoplasm] + 17Beta-Estradiol 3-Glucosiduronic Acid [cytoplasm] → ADP [cytoplasm] + H+ [cytoplasm] + Orthophosphate [cytoplasm] + 17Beta-Estradiol 3-Glucosiduronic Acid [extracellular]
   Genes: Abcc4

162. 17Beta-Estradiol 3-Glucosiduronic Acid Transport by ABCa8
   H2O [cytoplasm] + ATP [cytoplasm] + 17Beta-Estradiol 3-Glucosiduronic Acid [extracellular] → ADP [cytoplasm] + H+ [cytoplasm] + Orthophosphate [cytoplasm] + 17Beta-Estradiol 3-Glucosiduronic Acid [cytoplasm]
   Genes: Abca8b

163. Estrone 3-sulfate transport via bicarbonate countertransport
   Bicarbonate [cytoplasm] + Estrone 3-Sulfate [extracellular] ⇌ Bicarbonate [extracellular] + Estrone 3-Sulfate [cytoplasm]
   Genes: Slco2b1 or Slco1c1 or Slco1a5 or Slco3a1 or Slco4a1 or Slco1b2

164. Organic anion transporter 5 Utilized transport
   Estrone 3-Sulfate [extracellular] ⇌ Estrone 3-Sulfate [cytoplasm]
   Genes: Slc22a27 or Slc22a19 or Slc22a26 or Slc22a29 or Slc22a30 or Slc22a28

165. Estrone-Sulphate Transport by ABCa11
   H2O [cytoplasm] + ATP [cytoplasm] + Estrone 3-Sulfate [cytoplasm] → ADP [cytoplasm] + H+ [cytoplasm] + Orthophosphate [cytoplasm] + Estrone 3-Sulfate [extracellular]
   Genes: Abcc4

166. Estrone-3-sulfate transport via sodium cotransport
   2 Sodium [extracellular] + Estrone 3-Sulfate [extracellular] → 2 Sodium [cytoplasm] + Estrone 3-Sulfate [cytoplasm]
   Genes: Slc10a1

167. Resistance-Nodulation-Cell Division (RND) TCDB:2.A.60.1.5
   Bicarbonate [cytoplasm] + Estrone 3-Sulfate [extracellular] + Glutathionyl-Leuc4 [cytoplasm] → Bicarbonate [extracellular] + Estrone 3-Sulfate [cytoplasm] + Glutathionyl-Leuc4 [extracellular]
   Genes: Slco2b1

168. Leukotriene C4 transport via bicarbonate countertransport
   Bicarbonate [cytoplasm] + Leukotriene C4 [extracellular] ⇌ Bicarbonate [extracellular] + Leukotriene C4 [cytoplasm]
   Genes: Slco2b1 or Slco1b2

169. Prostaglandin transport via bicarbonate countertransport
   Bicarbonate [cytoplasm] + Prostaglandin D2 [extracellular] ⇌ Bicarbonate [extracellular] + Prostaglandin D2 [cytoplasm]
   Genes: Slco2a1

170. Prostaglandin transport via bicarbonate countertransport
   Bicarbonate [cytoplasm] + Prostaglandin E1 [extracellular] ⇌ Bicarbonate [extracellular] + Prostaglandin E1 [cytoplasm]
   Genes: Slco2a1

171. Prostaglandin transport via bicarbonate countertransport
   Bicarbonate [cytoplasm] + Prostaglandin E2 [extracellular] ⇌ Bicarbonate [extracellular] + Prostaglandin E2 [cytoplasm]
   Genes: Slco4a1 or Slco2a1 or Slco3a1 or Slco1a5

172. Prostaglandin H2 transport
   Bicarbonate [cytoplasm] + Prostaglandin H2 [extracellular] ⇌ Bicarbonate [extracellular] + Prostaglandin H2 [cytoplasm]

173. Prostaglandin I2 transport
   Bicarbonate [cytoplasm] + Prostaglandin I2 [extracellular] ⇌ Bicarbonate [extracellular] + Prostaglandin I2 [cytoplasm]

174. Taurocholate transport via bicarbonate countertransport
   Bicarbonate [cytoplasm] + Taurocholic acid [extracellular] ⇌ Bicarbonate [extracellular] + Taurocholic acid [cytoplasm]
   Genes: Slco4a1 or Slco1a5 or Slco1b2 or Slco2b1

175. T4 transport via bicarbonate countertransport
   Bicarbonate [cytoplasm] + L-Thyroxine [extracellular] ⇌ Bicarbonate [extracellular] + L-Thyroxine [cytoplasm]
   Genes: Slco1c1 or Slco1a5 or Slco4a1 or Slco2b1

176. T3 transport via bicarbonate countertransport
   Bicarbonate [cytoplasm] + 3,3,5-Triiodo-L-Thyronine [extracellular] ⇌ Bicarbonate [extracellular] + 3,3,5-Triiodo-L-Thyronine [cytoplasm]
   Genes: Slco1b2 or Slco4a1 or Slco2b1 or Slco1a5 or Slco1c1

177. Bicarbonate transport (Na/HCO3 2:1 cotransport)
   Bicarbonate [extracellular] + 2 Sodium [extracellular] → Bicarbonate [cytoplasm] + 2 Sodium [cytoplasm]
   Genes: Slc4a5

178. Oxalate transport via bicarbonate countertransport
   2 Bicarbonate [cytoplasm] + Oxalate [extracellular] → 2 Bicarbonate [extracellular] + Oxalate [cytoplasm]
   Genes: Slc26a2 or Slc26a1 or Slc26a3

179. Resistance-Nodulation-Cell Division (RND) TCDB:2.A.60.1.14
   Bicarbonate [cytoplasm] + Reduced Glutathione [cytoplasm] + Taurolithocholate [extracellular] ⇌ Bicarbonate [extracellular] + Reduced Glutathione [extracellular] + Taurolithocholate [cytoplasm]
   Genes: Slco1a5

180. Resistance-Nodulation-Cell Division (RND) TCDB:2.A.60.1.14
   Bicarbonate [cytoplasm] + Reduced Glutathione [cytoplasm] + Glycolithocholate [extracellular] ⇌ Bicarbonate [extracellular] + Reduced Glutathione [extracellular] + Glycolithocholate [cytoplasm]
   Genes: Slco1a5

181. Resistance-Nodulation-Cell Division (RND) TCDB:2.A.60.1.14
   Bicarbonate [cytoplasm] + Reduced Glutathione [cytoplasm] + Sulfoglycolithocholate [extracellular] ⇌ Bicarbonate [extracellular] + Reduced Glutathione [extracellular] + Sulfoglycolithocholate [cytoplasm]
   Genes: Slco1a5

182. Resistance-Nodulation-Cell Division (RND) TCDB:2.A.60.1.14
   Bicarbonate [cytoplasm] + Reduced Glutathione [cytoplasm] + Sulfotaurolithocholate [extracellular] ⇌ Bicarbonate [extracellular] + Reduced Glutathione [extracellular] + Sulfotaurolithocholate [cytoplasm]
   Genes: Slco1a5

183. Resistance-Nodulation-Cell Division (RND) TCDB:2.A.60.1.14
   Bicarbonate [cytoplasm] + Reduced Glutathione [cytoplasm] + L-Thyroxine [extracellular] ⇌ Bicarbonate [extracellular] + Reduced Glutathione [extracellular] + L-Thyroxine [cytoplasm]
   Genes: Slco1a5

Subsystem: Transport, extracellular